Coenzyme metabolism > tetrapyrrol biosynthesis > 5-aminolevulinic acid formation > glutamyl-tRNA reductase regulation > regulatory factor (GluTRBP)
Lupinus albus, MapMan bin assignment (PLAZA 5.0)

Identifier: 7.12.1.3.2
Parent bin: Coenzyme metabolism > tetrapyrrol biosynthesis > 5-aminolevulinic acid formation > glutamyl-tRNA reductase regulation

Genes assigned to this bin (1):
- Lalb_Chr04g0264721
